Organism: Homo sapiens
Source: HumanCyc (gene list; steps from MetaCyc)
The source copy stores no step order; order and directions below are inferred from shared metabolites.

Reactions in order:
1. UDP-N-acetyl-α-D-galactosamine + a [protein]-(L-serine/L-threonine) => a Tn antigen + UDP + H+ (EC 2.4.1.41)
   enzyme: polypeptide N-acetylgalactosaminyltransferase, encoded by GALNT1; located in membrane, Golgi apparatus
2. UDP-N-acetyl-α-D-glucosamine + a Tn antigen => core 3 + H+ + UDP (EC 2.4.1.147)
3. UDP-N-acetyl-α-D-glucosamine + core 3 => core 4 + H+ + UDP (EC 2.4.1.148)
   enzyme: core 4 β-1,6-N-acetylglucosaminyltransferase, encoded by GCNT3; located in membrane

Genes (21): GALNT1, GCNT3, B3GNT6, GALNT10, GALNT11, GALNT12, GALNT13, GALNT14, GALNT15, GALNT16, GALNT17, GALNT18, GALNT2, GALNT3, GALNT4, GALNT5, GALNT6, GALNT7, GALNT8, GALNT9, GALNTL6

Pathway name: mucin core 3 and core 4 O-glycosylation

Identifier: PWY-7435
Pathway class: Protein Glycosylation
Expected taxonomic range: Metazoa
